# Ribosome - Methanothermus fervidus
KEGG pathway mfv03010
Organism: Methanothermus fervidus (Prokaryotes > Archaea > Methanobacteriota > Methanothermus)
Projected from a reference pathway through KEGG orthologs, so not all of it need apply to this organism.
Class: Genetic Information Processing > Translation

## Genes
- Mfer_R0004: 16S ribosomal RNA [K01977]
- Mfer_R0030: 16S ribosomal RNA [K01977]
- Mfer_R0002: 23S ribosomal RNA [K01980]
- Mfer_R0032: 23S ribosomal RNA [K01980]
- Mfer_R0001: 5S ribosomal RNA [K01985]
- Mfer_R0033: 5S ribosomal RNA [K01985]
- Mfer_0133: SSU ribosomal protein S3AE [K02984]
- Mfer_0865: SSU ribosomal protein S4E [K02987]
- Mfer_0447: SSU ribosomal protein S6E [K02991]
- Mfer_0220: SSU ribosomal protein S8E [K02995]
- Mfer_0678: SSU ribosomal protein S17E [K02962]
- Mfer_0171: SSU ribosomal protein S19E [K02966]
- Mfer_0439: Ribosomal protein S24e [K02974]
- Mfer_1023: SSU ribosomal protein S27E [K02978]
- Mfer_0438: SSU ribosomal protein S27AE [K02977]
- Mfer_0451: SSU ribosomal protein S28E [K02979]
- Mfer_0893: SSU ribosomal protein S2P [K02967]
- Mfer_0858: SSU ribosomal protein S3P [K02982]
- Mfer_0884: SSU ribosomal protein S4P [K02986]
- Mfer_0873: SSU ribosomal protein S5P [K02988]
- Mfer_0646: SSU ribosomal protein S7P [K02992]
- Mfer_0868: SSU ribosomal protein S8P [K02994]
- Mfer_0889: SSU ribosomal protein S9P [K02996]
- Mfer_0643: SSU ribosomal protein S10P [K02946]
- Mfer_0885: SSU ribosomal protein S11P [K02948]
- Mfer_0647: SSU ribosomal protein S12P [K02950]
- Mfer_0883: SSU ribosomal protein S13P [K02952]
- Mfer_0867: SSU ribosomal protein S14P [K02954]
- Mfer_0907: SSU ribosomal protein S15P [K02956]
- Mfer_0862: SSU ribosomal protein S17P [K02961]
- Mfer_0856: SSU ribosomal protein S19P [K02965]
- Mfer_0853: LSU ribosomal protein L4P [K02930]
- Mfer_0452: LSU ribosomal protein L7AE [K02936]
- Mfer_0126: LSU ribosomal protein L10AE [K02866]
- Mfer_0881: LSU ribosomal protein L14E [K02875]
- Mfer_0817: LSU ribosomal protein L15E [K02877]
- Mfer_0887: LSU ribosomal protein L18AE [K02883]
- Mfer_0165: LSU ribosomal protein LX [K02944]
- Mfer_0871: LSU ribosomal protein L19E [K02885]
- Mfer_1007: LSU ribosomal protein L21E [K02889]
- Mfer_0450: LSU ribosomal protein L24E [K02896]
- Mfer_0649: LSU ribosomal protein L30E [K02908]
- Mfer_0167: LSU ribosomal protein L31E [K02910]
- Mfer_0870: LSU ribosomal protein L32E [K02912]
- Mfer_0879: LSU ribosomal protein L34E [K02915]
- Mfer_0376: LSU ribosomal protein L37E [K02922]
- Mfer_0826: LSU ribosomal protein L37AE [K02921]
- Mfer_0168: LSU ribosomal protein L39E [K02924]
- Mfer_0287: LSU ribosomal protein L40E [K02927]
- Mfer_1022: LSU ribosomal protein L44E [K02929]
- Mfer_0144: LSU ribosomal protein L1P [K02863]
- Mfer_0855: LSU ribosomal protein L2P [K02886]
- Mfer_0852: LSU ribosomal protein L3P [K02906]
- Mfer_0866: LSU ribosomal protein L5P [K02931]
- Mfer_0869: LSU ribosomal protein L6P [K02933]
- Mfer_0145: LSU ribosomal protein L10P [K02864]
- Mfer_0143: LSU ribosomal protein L11P [K02867]
- Mfer_0146: LSU ribosomal protein L12AE [K02869]
- Mfer_0888: LSU ribosomal protein L13P [K02871]
- Mfer_0863: LSU ribosomal protein L14P [K02874]
- Mfer_0875: LSU ribosomal protein L15P [K02876]
- Mfer_0872: LSU ribosomal protein L18P [K02881]
- Mfer_0857: LSU ribosomal protein L22P [K02890]
- Mfer_0854: LSU ribosomal protein L23P [K02892]
- Mfer_0864: LSU ribosomal protein L24P [K02895]
- Mfer_0859: LSU ribosomal protein L29P [K02904]
- Mfer_0874: LSU ribosomal protein L30P [K02907]
